Organism: Chitinophaga arvensicola. Proteins placed by automatic annotation (unreviewed entries).

Sub-pathway: D-alanine from L-alanine
Step 1 of 1: alanine racemase (EC 5.1.1.1). Genes: SAMN04488122_1243 (A0A1I0Q5M5)
  L-alanine = D-alanine [RHEA:20249]

Pathway: D-alanine biosynthesis (amino-acid biosynthesis) in Chitinophaga arvensicola.
